Cell Envelope Biosynthesis in Gordonia hirsuta DSM 44140 NBRC 16056
Subsystem of EMBL GEMs Gordonia hirsuta DSM 44140 NBRC 16056, a genome-scale metabolic model of Gordonia hirsuta DSM 44140 NBRC 16056. It holds 65 reactions and 37 genes.
The model file names no subsystems; reactions are grouped by the subsystem or pathway that their identifiers have in BiGG, VMH, KEGG or MetaCyc, so a group may be only a fragment of its pathway.

1. D-alanine-D-alanine ligase (reversible) (ALAALAr), EC 6.3.2.4
   2 D-Alanine + ATP <=> ADP + D-Alanyl-D-alanine + H+ + Phosphate  (cytosol)
   Genes: WP_005942984.1

2. UDP-N-acetylmuramoyl-L-alanyl-D-glutamyl-meso-2,6-diaminopimeloyl-D-alanyl-D-alanine synthetase (UGMDDS), EC 6.3.2.10
   D-Alanyl-D-alanine + ATP + UDP-N-acetylmuramoyl-L-alanyl-D-gamma-glutamyl-meso-2,6-diaminopimelate => ADP + H+ + Phosphate + UDP-N-acetylmuramoyl-L-alanyl-D-glutamyl-meso-2,6-diaminopimeloyl-D-alanyl-D-alanine  (cytosol)
   Genes: WP_005942982.1

3. Phospho-N-acetylmuramoyl-pentapeptide-transferase (meso-2,6-diaminopimelate) (PAPPT3), EC 2.7.8.13
   Undecaprenyl phosphate + UDP-N-acetylmuramoyl-L-alanyl-D-glutamyl-meso-2,6-diaminopimeloyl-D-alanyl-D-alanine => Undecaprenyl-diphospho-N-acetylmuramoyl-L-alanyl-D-glutamyl-meso-2,6-diaminopimeloyl-D-alanyl-D-alanine + UMP  (cytosol)
   Genes: WP_005935076.1

4. UDP-N-acetylglucosamine-N-acetylmuramyl-(pentapeptide)pyrophosphoryl-undecaprenol N-acetylglucosamine transferase (UAGPT3), EC 2.4.1.227
   UDP-N-acetyl-D-glucosamine + Undecaprenyl-diphospho-N-acetylmuramoyl-L-alanyl-D-glutamyl-meso-2,6-diaminopimeloyl-D-alanyl-D-alanine => H+ + Undecaprenyl-diphospho-N-acetylmuramoyl-(N-acetylglucosamine)-L-ala-D-glu-meso-2,6-diaminopimeloyl-D-ala-D-ala + UDP  (cytosol)
   Genes: WP_005935080.1

5. Fatty-acid-CoA ligase (decanoate transport via vectoral Co-A coupling) (FACOAL100t2pp)
   ATP [cytosol] + CoA [cytosol] + Decanoate (n-C10:0) [periplasm] + H+ [periplasm] => AMP [cytosol] + Decanoyl-CoA (n-C10:0CoA) [cytosol] + H+ [cytosol] + Diphosphate [cytosol]
   Genes: WP_005936259.1 or WP_005936269.1 or WP_005937026.1 or WP_005938223.1 or WP_005939665.1 or WP_005941008.1 or WP_005941024.1 or WP_005941221.1

6. Fatty-acid-CoA ligase (dodecanoate transport via vectoral Co-A coupling) (FACOAL120t2pp)
   ATP [cytosol] + CoA [cytosol] + Dodecanoate (n-C12:0) [periplasm] + H+ [periplasm] => AMP [cytosol] + Dodecanoyl-CoA (n-C12:0CoA) [cytosol] + H+ [cytosol] + Diphosphate [cytosol]
   Genes: WP_005936259.1 or WP_005936269.1 or WP_005937026.1 or WP_005938223.1 or WP_005939665.1 or WP_005941008.1 or WP_005941024.1 or WP_005941221.1

7. Fatty-acid-CoA thioesterase (dodecanoate) (FACOAE120), EC 3.1.2.2
   Dodecanoyl-CoA (n-C12:0CoA) + H2O => CoA + Dodecanoate (n-C12:0) + H+  (cytosol)

8. Acyl-[acyl-carrier-protein] synthetase  (n-C12:0) (AACPS7), EC 6.2.1.
   Acyl carrier protein + ATP + Dodecanoate (n-C12:0) => AMP + Dodecanoyl-ACP (n-C12:0ACP) + Diphosphate  (cytosol)
   Genes: WP_005940189.1

9. Fatty-acid-CoA ligase (tetradecanoate transport via vectoral Co-A coupling) (FACOAL140t2pp)
   ATP [cytosol] + CoA [cytosol] + H+ [periplasm] + Tetradecanoate (n-C14:0) [periplasm] => AMP [cytosol] + H+ [cytosol] + Diphosphate [cytosol] + Tetradecanoyl-CoA (n-C14:0CoA) [cytosol]
   Genes: WP_005936259.1 or WP_005936269.1 or WP_005937026.1 or WP_005938223.1 or WP_005939665.1 or WP_005941008.1 or WP_005941024.1 or WP_005941221.1

10. Fatty-acid-CoA thioesterase (tetradecanoate) (FACOAE140), EC 3.1.2.2
   H2O + Tetradecanoyl-CoA (n-C14:0CoA) => CoA + H+ + Tetradecanoate (n-C14:0)  (cytosol)
   Genes: WP_051139498.1

11. Acyl-[acyl-carrier-protein] synthetase (n-C14:0) (AACPS1), EC 6.2.1.20
   Acyl carrier protein + ATP + Tetradecanoate (n-C14:0) => AMP + Myristoyl-ACP (n-C14:0ACP) + Diphosphate  (cytosol)
   Genes: WP_005940189.1

12. Fatty-acid-CoA ligase (tetradecenoate transport via vectoral Co-A coupling) (FACOAL141t2pp)
   ATP [cytosol] + CoA [cytosol] + H+ [periplasm] + Tetradecenoate (n-C14:1) [periplasm] => AMP [cytosol] + H+ [cytosol] + Diphosphate [cytosol] + Tetradecenoyl-CoA (n-C14:1CoA) [cytosol]
   Genes: WP_005936259.1 or WP_005936269.1 or WP_005937026.1 or WP_005938223.1 or WP_005939665.1 or WP_005941024.1 or WP_005941221.1

13. Fatty-acid-CoA thioesterase (tetradecenoate) (FACOAE141)
   H2O + Tetradecenoyl-CoA (n-C14:1CoA) => CoA + H+ + Tetradecenoate (n-C14:1)  (cytosol)

14. Acyl-[acyl-carrier-protein] synthetase  (n-C14:1) (AACPS2), EC 6.2.1.20
   Acyl carrier protein + ATP + Tetradecenoate (n-C14:1) => AMP + Diphosphate + Cis-tetradec-7-enoyl-[acyl-carrier protein] (n-C14:1)  (cytosol)
   Genes: WP_005940189.1

15. Fatty-acid-CoA ligase (hexadecanoate transport via vectoral Co-A coupling) (FACOAL160t2pp)
   ATP [cytosol] + CoA [cytosol] + H+ [periplasm] + Hexadecanoate (n-C16:0) [periplasm] => AMP [cytosol] + H+ [cytosol] + Palmitoyl-CoA (n-C16:0CoA) [cytosol] + Diphosphate [cytosol]
   Genes: WP_005936259.1 or WP_005936269.1 or WP_005937026.1 or WP_005938223.1 or WP_005939665.1 or WP_005941008.1 or WP_005941024.1 or WP_005941221.1

16. Fatty-acid-CoA thioesterase (hexadecanoate) (FACOAE160), EC 3.1.2.22
   H2O + Palmitoyl-CoA (n-C16:0CoA) => CoA + H+ + Hexadecanoate (n-C16:0)  (cytosol)
   Genes: WP_051139498.1

17. Acyl-[acyl-carrier-protein] synthetase  (n-C16:0) (AACPS3), EC 6.2.1.20
   Acyl carrier protein + ATP + Hexadecanoate (n-C16:0) => AMP + Palmitoyl-ACP (n-C16:0ACP) + Diphosphate  (cytosol)
   Genes: WP_005940189.1

18. Fatty-acid-CoA ligase (hexadecenoate transport via vectoral Co-A coupling) (FACOAL161t2pp)
   ATP [cytosol] + CoA [cytosol] + H+ [periplasm] + Hexadecenoate (n-C16:1) [periplasm] => AMP [cytosol] + H+ [cytosol] + Hexadecenoyl-CoA (n-C16:1CoA) [cytosol] + Diphosphate [cytosol]
   Genes: WP_005936259.1 or WP_005936269.1 or WP_005937026.1 or WP_005938223.1 or WP_005939665.1 or WP_005941024.1 or WP_005941221.1

19. Fatty-acid-CoA ligase (octadecanoate transport via vectoral Co-A coupling) (FACOAL180t2pp)
   ATP [cytosol] + CoA [cytosol] + H+ [periplasm] + Octadecanoate (n-C18:0) [periplasm] => AMP [cytosol] + H+ [cytosol] + Diphosphate [cytosol] + Stearoyl-CoA (n-C18:0CoA) [cytosol]
   Genes: WP_005936259.1 or WP_005936269.1 or WP_005937026.1 or WP_005938223.1 or WP_005939665.1 or WP_005941024.1 or WP_005941221.1

20. Fatty-acid-CoA thioesterase (octadecanoate) (FACOAE180), EC 3.1.2.2
   H2O + Stearoyl-CoA (n-C18:0CoA) => CoA + H+ + Octadecanoate (n-C18:0)  (cytosol)
   Genes: WP_051139498.1

21. Acyl-[acyl-carrier-protein] synthetase  (n-C18:0) (AACPS6), EC 6.2.1.20
   Acyl carrier protein + ATP + Octadecanoate (n-C18:0) => AMP + Octadecanoyl-ACP (n-C18:0ACP) + Diphosphate  (cytosol)
   Genes: WP_005940189.1

22. Fatty-acid-CoA ligase (octadecenoate transport via vectoral Co-A coupling) (FACOAL181t2pp)
   ATP [cytosol] + CoA [cytosol] + H+ [periplasm] + Octadecenoate (n-C18:1) [periplasm] => AMP [cytosol] + H+ [cytosol] + Octadecenoyl-CoA (n-C18:1CoA) [cytosol] + Diphosphate [cytosol]
   Genes: WP_005936259.1 or WP_005936269.1 or WP_005937026.1 or WP_005938223.1 or WP_005939665.1 or WP_005941024.1 or WP_005941221.1

23. Fatty-acid-CoA ligase (hexanoate transport via vectoral Co-A coupling) (FACOAL60t2pp)
   ATP [cytosol] + CoA [cytosol] + H+ [periplasm] + Hexanoate (n-C6:0) [periplasm] => AMP [cytosol] + H+ [cytosol] + Hexanoyl-CoA (n-C6:0CoA) [cytosol] + Diphosphate [cytosol]
   Genes: WP_005936259.1 or WP_005936269.1 or WP_005937026.1 or WP_005938223.1 or WP_005939665.1 or WP_005941008.1 or WP_005941024.1 or WP_005941221.1

24. Fatty-acid-CoA ligase (octanoate transport via vectoral Co-A coupling) (FACOAL80t2pp)
   ATP [cytosol] + CoA [cytosol] + H+ [periplasm] + Octanoate (n-C8:0) [periplasm] => AMP [cytosol] + H+ [cytosol] + Octanoyl-CoA (n-C8:0CoA) [cytosol] + Diphosphate [cytosol]
   Genes: WP_005936259.1 or WP_005936269.1 or WP_005937026.1 or WP_005938223.1 or WP_005939665.1 or WP_005941008.1 or WP_005941024.1 or WP_005941221.1

25. Fatty-acid-CoA thioesterase (octanoate) (FACOAE80)
   H2O + Octanoyl-CoA (n-C8:0CoA) => CoA + H+ + Octanoate (n-C8:0)  (cytosol)

26. Acyl-[acyl-carrier-protein] synthetase  (n-C8:0) (AACPS9), EC 6.2.1.
   Acyl carrier protein + ATP + Octanoate (n-C8:0) => AMP + Octanoyl-ACP (n-C8:0ACP) + Diphosphate  (cytosol)
   Genes: WP_005940189.1

27. 3-oxoacyl-[acyl-carrier-protein] synthase (n-C10:0) (3OAS100), EC 2.3.1.86
   H+ + Malonyl-[acyl-carrier protein] + Octanoyl-ACP (n-C8:0ACP) => 3-Oxodecanoyl-[acyl-carrier protein] + Acyl carrier protein + CO2  (cytosol)

28. 3-oxoacyl-[acyl-carrier-protein] reductase (n-C10:0) (3OAR100), EC 2.3.1.86
   3-Oxodecanoyl-[acyl-carrier protein] + H+ + NADPH <=> (R)-3-Hydroxydecanoyl-[acyl-carrier protein] + NADP+  (cytosol)
   Genes: WP_005936825.1 or WP_005939094.1 or WP_005939439.1 or WP_005940993.1

29. 3-hydroxyacyl-[acyl-carrier-protein] dehydratase (n-C10:0) (3HAD100), EC 4.2.1.59
   (R)-3-Hydroxydecanoyl-[acyl-carrier protein] => H2O + Trans-Dec-2-enoyl-[acyl-carrier protein]  (cytosol)

30. Enoyl-[acyl-carrier-protein] reductase (NADH) (n-C10:0) (EAR100x), EC 2.3.1.-
   H+ + NADH + Trans-Dec-2-enoyl-[acyl-carrier protein] => Decanoyl-ACP (n-C10:0ACP) + NAD+  (cytosol)
   Genes: WP_005937298.1

31. 3-oxoacyl-[acyl-carrier-protein] synthase (n-C12:0) (3OAS120), EC 2.3.1.86
   Decanoyl-ACP (n-C10:0ACP) + H+ + Malonyl-[acyl-carrier protein] => 3-Oxododecanoyl-[acyl-carrier protein] + Acyl carrier protein + CO2  (cytosol)

32. 3-oxoacyl-[acyl-carrier-protein] reductase (n-C12:0) (3OAR120), EC 2.3.1.86
   3-Oxododecanoyl-[acyl-carrier protein] + H+ + NADPH <=> (R)-3-Hydroxydodecanoyl-[acyl-carrier protein] + NADP+  (cytosol)
   Genes: WP_005936825.1 or WP_005939094.1 or WP_005939439.1 or WP_005940993.1

33. 3-hydroxyacyl-[acyl-carrier-protein] dehydratase (n-C12:0) (3HAD120), EC 4.2.1.59
   (R)-3-Hydroxydodecanoyl-[acyl-carrier protein] => H2O + Trans-Dodec-2-enoyl-[acyl-carrier protein]  (cytosol)

34. Enoyl-[acyl-carrier-protein] reductase (NADH) (n-C12:0) (EAR120x), EC 2.3.1.-
   H+ + NADH + Trans-Dodec-2-enoyl-[acyl-carrier protein] => Dodecanoyl-ACP (n-C12:0ACP) + NAD+  (cytosol)
   Genes: WP_005937298.1

35. Acyl-[acyl-carrier-protein] synthetase  (n-C16:1) (AACPS4)
   Acyl carrier protein + ATP + Hexadecenoate (n-C16:1) => AMP + Cis-hexadec-9-enoyl-[acyl-carrier protein] (n-C16:1) + Diphosphate  (cytosol)
   Genes: WP_005940189.1

36. Acyl-[acyl-carrier-protein] synthetase  (n-C18:1) (AACPS5)
   Acyl carrier protein + ATP + Octadecenoate (n-C18:1) => AMP + Cis-octadec-11-enoyl-[acyl-carrier protein] (n-C18:1) + Diphosphate  (cytosol)
   Genes: WP_005940189.1

37. Acyl-[acyl-carrier-protein] synthetase  (n-C10:0) (AACPS8), EC 6.2.1.20
   Acyl carrier protein + ATP + Decanoate (n-C10:0) => AMP + Decanoyl-ACP (n-C10:0ACP) + Diphosphate  (cytosol)
   Genes: WP_005940189.1

38. Fatty-acyl-ACP hydrolase (FA100ACPHi), EC 3.1.2.21
   Decanoyl-ACP (n-C10:0ACP) + H2O => Acyl carrier protein + Decanoate (n-C10:0) + H+  (cytosol)

39. Glucosamine-1-phosphate N-acetyltransferase (G1PACT), EC 2.3.1.157
   Acetyl-CoA + D-Glucosamine 1-phosphate => N-Acetyl-D-glucosamine 1-phosphate + CoA + H+  (cytosol)
   Genes: WP_024332518.1

40. UDP-N-acetylglucosamine diphosphorylase (UAGDP), EC 2.7.7.23
   N-Acetyl-D-glucosamine 1-phosphate + H+ + UTP => Diphosphate + UDP-N-acetyl-D-glucosamine  (cytosol)
   Genes: WP_024332518.1

41. UDP-N-acetylglucosamine 1-carboxyvinyltransferase (UAGCVT), EC 2.5.1.7
   Phosphoenolpyruvate + UDP-N-acetyl-D-glucosamine => Phosphate + UDP-N-acetyl-3-O-(1-carboxyvinyl)-D-glucosamine  (cytosol)
   Genes: WP_005937793.1

42. UDP-N-acetylenolpyruvoylglucosamine reductase (UAPGR), EC 1.3.1.98
   H+ + NADPH + UDP-N-acetyl-3-O-(1-carboxyvinyl)-D-glucosamine => NADP+ + UDP-N-acetylmuramate  (cytosol)
   Genes: WP_081597724.1

43. UDP-N-acetylmuramoyl-L-alanine synthetase (UAMAS), EC 6.3.2.8
   L-Alanine + ATP + UDP-N-acetylmuramate => ADP + H+ + Phosphate + UDP-N-acetylmuramoyl-L-alanine  (cytosol)
   Genes: WP_005935082.1

44. UDP-N-acetylmuramoyl-L-alanyl-D-glutamate synthetase (UAMAGS), EC 6.3.2.9
   ATP + D-Glutamate + UDP-N-acetylmuramoyl-L-alanine => ADP + H+ + Phosphate + UDP-N-acetylmuramoyl-L-alanyl-D-glutamate  (cytosol)
   Genes: WP_005943092.1

45. UDP-N-acetylmuramoyl-L-alanyl-D-glutamyl-meso-2,6-diaminopimelate synthetase (UAAGDS), EC 6.3.2.13
   Meso-2,6-Diaminoheptanedioate + ATP + UDP-N-acetylmuramoyl-L-alanyl-D-glutamate => ADP + H+ + Phosphate + UDP-N-acetylmuramoyl-L-alanyl-D-gamma-glutamyl-meso-2,6-diaminopimelate  (cytosol)
   Genes: WP_005935074.1 or WP_024332576.1

46. Alpha-D-glucose cytidylyltransferase (G1PCTYT), EC 2.7.7.33
   CTP + D-Glucose 1-phosphate + H+ <=> Diphosphate + CDP-glucose  (cytosol)

47. CDP glucose 4 6 dehydratase (CDPGLC46DH), EC 4.2.1.45
   CDP-glucose => H2O + CDP-4-dehydro-6-deoxy-D-glucose  (cytosol)

48. CDP 4 dehydro 6 deoxyglucose reductase (CDP4D6DGLCRx)
   H+ + NADH + CDP-4-dehydro-6-deoxy-D-glucose => H2O + NAD+ + CDP-4-dehydro-3-6-dideoxy-D-glucose  (cytosol)

49. CDP abequose synthase (CDPABEQS)
   H+ + NADH + CDP-4-dehydro-3-6-dideoxy-D-glucose => NAD+ + CDP-abequose  (cytosol)

50. Abequosyl transferase (UDCPAT)
   CDP-abequose + Undecaprenyl diphosphate galactose-rhamnose-mannose => CDP + H+ + Undecaprenyl diphosphate galactose-rhamnose-mannose-abequose  (cytosol)

51. O-antigen Acetyl-Transferase (OACT)
   Acetyl-CoA + Undecaprenyl diphosphate galactose-rhamnose-mannose-abequose => CoA + Undecaprenyl diphosphate galactose-rhamnose-mannose-abequose-acetyl  (cytosol)

52. Glucose-1-phosphate thymidylyltransferase (G1PTT), EC 2.7.7.24
   DTTP + D-Glucose 1-phosphate + H+ => DTDPglucose + Diphosphate  (cytosol)
   Genes: WP_005938386.1

53. DTDPglucose 4,6-dehydratase (TDPGDH), EC 4.2.1.46
   DTDPglucose => DTDP-4-dehydro-6-deoxy-D-glucose + H2O  (cytosol)
   Genes: WP_005938389.1 or WP_005943670.1

54. DTDP-4-dehydrorhamnose 3,5-epimerase (TDPDRE), EC 5.1.3.13
   DTDP-4-dehydro-6-deoxy-D-glucose => DTDP-4-dehydro-6-deoxy-L-mannose  (cytosol)
   Genes: WP_005938384.1

55. DTDP-4-dehydrorhamnose reductase (TDPDRR), EC 1.1.1.133
   DTDP-4-dehydro-6-deoxy-L-mannose + H+ + NADPH => DTDP-L-rhamnose + NADP+  (cytosol)
   Genes: WP_005937557.1

56. Rhamnosyl transferase (UDCPRT)
   DTDP-L-rhamnose + Undecaprenyl diphosphate galactose => DTDP + H+ + Undecaprenyl diphosphate galactose-rhamnose  (cytosol)

57. Mannosyl transferase (UDCPMT)
   GDP-D-mannose + Undecaprenyl diphosphate galactose-rhamnose => GDP + H+ + Undecaprenyl diphosphate galactose-rhamnose-mannose  (cytosol)

58. UTP-glucose-1-phosphate uridylyltransferase (irreversible) (GALUi), EC 2.7.7.9
   D-Glucose 1-phosphate + H+ + UTP => Diphosphate + UDPglucose  (cytosol)
   Genes: WP_005939553.1

59. Glutamine-fructose-6-phosphate transaminase (GF6PTA), EC 2.6.1.16
   D-Fructose 6-phosphate + L-Glutamine => D-Glucosamine 6-phosphate + L-Glutamate  (cytosol)
   Genes: WP_005937126.1

60. Phosphoglucosamine mutase (PGAMT), EC 5.4.2.10
   D-Glucosamine 1-phosphate <=> D-Glucosamine 6-phosphate  (cytosol)

61. Myo-inositol 1-phosphatase (MI1PP), EC 3.1.3.25
   H2O + 1D-myo-Inositol 1-phosphate => Myo-Inositol + Phosphate  (cytosol)
   Genes: WP_005935185.1 or WP_005942309.1

62. Undecaprenyl-diphosphatase (UDCPDP)
   H2O + Undecaprenyl diphosphate => H+ + Phosphate + Undecaprenyl phosphate  (cytosol)
   Genes: WP_005935541.1

63. Undecaprenol-phosphate galactosephosphotransferase (UDCPGT)
   2 H+ + Undecaprenyl phosphate + UDPgalactose => UMP + Undecaprenyl diphosphate galactose  (cytosol)

64. GDP-mannose phyrophosphatase (GDPMNP), EC 3.6.1.21
   GDP-D-mannose + H2O => GMP + 2 H+ + D-Mannose 1-phosphate  (cytosol)

65. Mannose-1-phosphate guanylyltransferase (GDP) (MAN1PT2), EC 2.7.7.22
   GDP + H+ + D-Mannose 1-phosphate => GDP-D-mannose + Phosphate  (cytosol)
   Genes: WP_005937562.1

Genes: WP_005936825.1, WP_005939094.1, WP_005939439.1, WP_005940993.1, WP_005940189.1, WP_005942984.1, WP_005937298.1, WP_051139498.1, WP_005936259.1, WP_005936269.1, WP_005937026.1, WP_005938223.1, WP_005939665.1, WP_005941008.1, WP_005941024.1, WP_005941221.1, WP_024332518.1, WP_005938386.1, WP_005939553.1, WP_005937126.1, WP_005937562.1, WP_005935185.1, WP_005942309.1, WP_005935076.1, WP_005938384.1, WP_005937557.1, WP_005938389.1, WP_005943670.1, WP_005935074.1, WP_024332576.1, WP_005937793.1, WP_005935080.1, WP_005943092.1, WP_005935082.1, WP_081597724.1, WP_005935541.1, WP_005942982.1